Organism: Elaeis guineensis
Source: MapMan bin assignment (PLAZA 5.0)

Genes assigned to this bin (2):
- p5.00_sc00060_p0015
- p5.00_sc00272_p0020

MapMan bin: Cellular respiration > tricarboxylic acid cycle > succinate dehydrogenase complex > components > component SDH6
Identifier: 2.3.6.1.6
Parent bin: Cellular respiration > tricarboxylic acid cycle > succinate dehydrogenase complex > components
